Transport, Outer Membrane Porin in Fodinicurvata sediminis DSM 21159
Subsystem of EMBL GEMs Fodinicurvata sediminis DSM 21159, a genome-scale metabolic model of Fodinicurvata sediminis DSM 21159. It holds 65 reactions and 3 genes.
The model file names no subsystems; reactions are grouped by the subsystem or pathway that their identifiers have in BiGG, VMH, KEGG or MetaCyc, so a group may be only a fragment of its pathway.

1. LalaDgluMdap (tripeptide) transport via diffusion (extracellular to periplasm) (3PEPTtex)
   L-alanine-D-glutamate-meso-2,6-diaminoheptanedioate [extracellular space] ⇌ L-alanine-D-glutamate-meso-2,6-diaminoheptanedioate [periplasm]

2. LalaDgluMdapDala (pentapeptide) transport via diffusion (extracellular to periplasm) (4PEPTtex)
   L-alanine-D-glutamate-meso-2,6-diaminoheptanedioate-D-alanine [extracellular space] ⇌ L-alanine-D-glutamate-meso-2,6-diaminoheptanedioate-D-alanine [periplasm]

3. Acetate transport via diffusion (extracellular to periplasm) (ACtex)
   Acetate [extracellular space] ⇌ Acetate [periplasm]
   Genes: WP_022726726.1 or WP_081649639.1

4. Adenine transport via diffusion (extracellular to periplasm) (ADEtex)
   Adenine [extracellular space] ⇌ Adenine [periplasm]

5. GlcNAc-anhMurNAc transport via diffusion (extracellular to periplasm) (ANHGMtex)
   N-Acetyl-D-glucosamine(anhydrous)N-Acetylmuramic acid [extracellular space] ⇌ N-Acetyl-D-glucosamine(anhydrous)N-Acetylmuramic acid [periplasm]

6. Arsenite transport via diffusion (extracellular to periplasm) (ASO3tex)
   Arsenite [extracellular space] ⇌ Arsenite [periplasm]

7. L-aspartate transport via diffusion (extracellular to periplasm) (ASPtex)
   L-Aspartate [extracellular space] ⇌ L-Aspartate [periplasm]

8. Butyrate transport via diffusion (extracellular to periplasm) (BUTtex)
   Butyrate (n-C4:0) [extracellular space] ⇌ Butyrate (n-C4:0) [periplasm]
   Genes: WP_022726726.1 or WP_081649639.1

9. Calcium (Ca+2) transport via diffusion (extracellular to periplasm) (CA2tex), EC 3.6.3.8
   Calcium [extracellular space] ⇌ Calcium [periplasm]
   Genes: WP_022726726.1 or WP_081649639.1

10. Cadmium (Cd+2) transport via diffusion (extracellular to periplasm) (CD2tex)
   Cadmium [extracellular space] ⇌ Cadmium [periplasm]
   Genes: WP_022726726.1 or WP_081649639.1

11. Choline transport via diffusion (extracellular to periplasm) (CHLtex)
   Choline [extracellular space] ⇌ Choline [periplasm]

12. Chloride (Cl-1) transport via diffusion (extracellular to periplasm) (CLtex)
   Chloride [extracellular space] ⇌ Chloride [periplasm]
   Genes: WP_022726726.1 or WP_081649639.1

13. CO2 transport via diffusion (extracellular to periplasm) (CO2tex)
   CO2 [extracellular space] ⇌ CO2 [periplasm]
   Genes: WP_022726726.1 or WP_081649639.1

14. Cobalt (Co+2) transport via diffusion (extracellular to periplasm) (COBALT2tex)
   Co2+ [extracellular space] ⇌ Co2+ [periplasm]
   Genes: WP_022726726.1 or WP_081649639.1

15. Copper (Cu+2) transport via diffusion (extracellular to periplasm) (CU2tex)
   Cu2+ [extracellular space] ⇌ Cu2+ [periplasm]
   Genes: WP_022726726.1 or WP_081649639.1

16. Copper (Cu+1) transport via diffusion (extracellular to periplasm) (CUtex)
   Cu+ [extracellular space] ⇌ Cu+ [periplasm]
   Genes: WP_022726726.1 or WP_081649639.1

17. Decanoate transport via diffusion (extracellular to periplasm) (DCAtex)
   Decanoate (n-C10:0) [extracellular space] ⇌ Decanoate (n-C10:0) [periplasm]

18. Ethanol transport via diffusion (extracellular to periplasm) (ETOHtex)
   Ethanol [extracellular space] ⇌ Ethanol [periplasm]
   Genes: WP_022726726.1 or WP_081649639.1

19. Iron (II) transport via diffusion (extracellular to periplasm) (FE2tex)
   Fe2+ [extracellular space] ⇌ Fe2+ [periplasm]
   Genes: WP_022726726.1 or WP_081649639.1

20. Iron (III) transport via diffusion (extracellular to periplasm) (FE3tex)
   Fe3+ [extracellular space] ⇌ Fe3+ [periplasm]
   Genes: WP_022726726.1 or WP_081649639.1

21. Formate transport via diffusion (extracellular to periplasm) (FORtex)
   Formate [extracellular space] ⇌ Formate [periplasm]
   Genes: WP_022726726.1 or WP_081649639.1

22. Glycero-3-phosphocholine transport via diffusion (extracellular to periplasm) (G3PCtex)
   Sn-Glycero-3-phosphocholine [extracellular space] ⇌ Sn-Glycero-3-phosphocholine [periplasm]

23. Glycero-3-phospho-1-inositol transport via diffusion (extracellular to periplasm) (G3PItex)
   Sn-Glycero-3-phospho-1-inositol [extracellular space] ⇌ Sn-Glycero-3-phospho-1-inositol [periplasm]

24. Glycerophosphserine transport via diffusion (extracellular to periplasm) (G3PStex)
   Glycerophosphoserine [extracellular space] ⇌ Glycerophosphoserine [periplasm]

25. Glucose transport via diffusion (extracellular to periplasm) (GLCtex)
   D-Glucose [extracellular space] ⇌ D-Glucose [periplasm]

26. D-glucuronat transport via diffusion (extracellular to periplasm) (GLCURtex)
   D-Glucuronate [extracellular space] ⇌ D-Glucuronate [periplasm]
   Genes: WP_022726726.1 or WP_081649639.1

27. Glycerol-2-phosphate transport via diffusion (extracellular to periplasm) (GLYC2Ptex)
   Glycerol 2-phosphate [extracellular space] ⇌ Glycerol 2-phosphate [periplasm]

28. Glycerol transport via diffusion (extracellular to periplasm) (GLYCtex)
   Glycerol [extracellular space] ⇌ Glycerol [periplasm]
   Genes: WP_022726726.1 or WP_081649639.1

29. Glycine transport via diffusion (extracellular to periplasm) (GLYtex)
   Glycine [extracellular space] ⇌ Glycine [periplasm]

30. H2O transport via diffusion (extracellular to periplasm) (H2Otex)
   H2O [extracellular space] ⇌ H2O [periplasm]
   Genes: WP_022726726.1 or WP_022729575.1 or WP_081649639.1 (can also be spontaneous)

31. H2s transport via diffusion (extracellular to periplasm) (H2Stex)
   Hydrogen sulfide [extracellular space] ⇌ Hydrogen sulfide [periplasm]

32. Hydrogen transport via diffusion (extracellular to periplasm) (H2tex)
   H2 [extracellular space] ⇌ H2 [periplasm]
   Genes: WP_022726726.1 or WP_081649639.1

33. L-histidine transport via diffusion (extracellular to periplasm) (HIStex)
   L-Histidine [extracellular space] ⇌ L-Histidine [periplasm]

34. Proton transport via diffusion (extracellular to periplasm) (Htex)
   H+ [extracellular space] ⇌ H+ [periplasm]
   Genes: WP_022726726.1 or WP_081649639.1

35. Hypoxanthine transport via diffusion (extracellular to periplasm) (HYXNtex)
   Hypoxanthine [extracellular space] ⇌ Hypoxanthine [periplasm]
   Genes: WP_022726726.1 or WP_081649639.1

36. L-isoleucine transport via diffusion (extracellular to periplasm) (ILEtex)
   L-Isoleucine [extracellular space] ⇌ L-Isoleucine [periplasm]
   Genes: WP_022726726.1 or WP_081649639.1

37. Indole transport via diffusion (extracellular to periplasm) (INDOLEtex)
   Indole [extracellular space] ⇌ Indole [periplasm]

38. Potassium transport via diffusion (extracellular to periplasm) (Ktex)
   Potassium [extracellular space] ⇌ Potassium [periplasm]
   Genes: WP_022726726.1 or WP_081649639.1

39. L-leucine transport via diffusion (extracellular to periplasm) (LEUtex)
   L-Leucine [extracellular space] ⇌ L-Leucine [periplasm]
   Genes: WP_022726726.1 or WP_081649639.1

40. L-lysine transport via diffusion (extracellular to periplasm) (LYStex)
   L-Lysine [extracellular space] ⇌ L-Lysine [periplasm]
   Genes: WP_022726726.1 or WP_081649639.1

41. Methanol transport via diffusion (extracellular to periplasm) (MEOHtex)
   Methanol [extracellular space] ⇌ Methanol [periplasm]
   Genes: WP_022726726.1 or WP_081649639.1

42. L-methionine transport via diffusion (extracellular to periplasm) (METtex)
   L-Methionine [extracellular space] ⇌ L-Methionine [periplasm]

43. Magnesium (Mg+2) transport via diffusion (extracellular to periplasm) (MG2tex)
   Magnesium [extracellular space] ⇌ Magnesium [periplasm]
   Genes: WP_022726726.1 or WP_081649639.1

44. Manganese (Mn+2) transport via diffusion (extracellular to periplasm) (MNtex)
   Mn2+ [extracellular space] ⇌ Mn2+ [periplasm]
   Genes: WP_022726726.1 or WP_081649639.1

45. Nitrious oxide transport via diffusion (extracellular to periplasm) (N2Otex)
   Nitrous oxide [extracellular space] ⇌ Nitrous oxide [periplasm]

46. Sodium transport via diffusion (extracellular to periplasm) (NAtex)
   Sodium [extracellular space] ⇌ Sodium [periplasm]
   Genes: WP_022726726.1 or WP_081649639.1

47. Ammonia transport via diffusion (extracellular to periplasm) (NH4tex)
   Ammonium [extracellular space] ⇌ Ammonium [periplasm]
   Genes: WP_022726726.1 or WP_081649639.1 (can also be spontaneous)

48. Nickel transport via diffusion (extracellular to periplasm) (NI2tex)
   Nickel [extracellular space] ⇌ Nickel [periplasm]
   Genes: WP_022726726.1 or WP_081649639.1

49. Nitrite transport via diffusion (extracellular to periplasm) (NO2tex)
   Nitrite [extracellular space] ⇌ Nitrite [periplasm]
   Genes: WP_022726726.1 or WP_081649639.1

50. Nitrate transport via diffusion (extracellular to periplasm) (NO3tex)
   Nitrate [extracellular space] ⇌ Nitrate [periplasm]
   Genes: WP_022726726.1 or WP_081649639.1

51. Octanoate transport via diffusion (extracellular to periplasm) (OCTAtex)
   Octanoate (n-C8:0) [extracellular space] ⇌ Octanoate (n-C8:0) [periplasm]

52. Ornithine transport via diffusion (extracellular to periplasm) (ORNtex)
   Ornithine [extracellular space] ⇌ Ornithine [periplasm]

53. Phosphate transport via diffusion (extracellular to periplasm) (PItex)
   Phosphate [extracellular space] ⇌ Phosphate [periplasm]
   Genes: WP_022726726.1 or WP_081649639.1

54. Propionate transport via diffusion (PPAtex)
   Propionate (n-C3:0) [extracellular space] ⇌ Propionate (n-C3:0) [periplasm]
   Genes: WP_022726726.1 or WP_081649639.1

55. L-Prolinylglycine transport via diffusion (extracellular to periplasm) (PROGLYtex)
   L-Prolinylglycine [extracellular space] ⇌ L-Prolinylglycine [periplasm]

56. L-proline transport via diffusion (extracellular to periplasm) (PROtex)
   L-Proline [extracellular space] ⇌ L-Proline [periplasm]

57. Putrescine transport via diffusion (extracellular to periplasm) (PTRCtex)
   Putrescine [extracellular space] ⇌ Putrescine [periplasm]

58. Pyruvate transport via diffusion (extracellular to periplasm) (PYRtex)
   Pyruvate [extracellular space] ⇌ Pyruvate [periplasm]
   Genes: WP_022726726.1 or WP_081649639.1

59. Ribose transport via diffusion (extracellular to periplasm) (RIBtex)
   D-Ribose [extracellular space] ⇌ D-Ribose [periplasm]

60. Sulfite transport via diffusion (extracellular to periplasm) (SO3tex)
   Sulfite [extracellular space] ⇌ Sulfite [periplasm]
   Genes: WP_022726726.1 or WP_081649639.1

61. Sulfate transport via diffusion (extracellular to periplasm) (SO4tex)
   Sulfate [extracellular space] ⇌ Sulfate [periplasm]
   Genes: WP_022726726.1 or WP_081649639.1

62. D-tartrate transport via diffusion (extracellular to periplasm) (TARTRDtex)
   D-tartrate [extracellular space] ⇌ D-tartrate [periplasm]

63. Thiosulfate transport via diffusion (extracellular to periplasm) (TSULtex)
   Thiosulfate [extracellular space] ⇌ Thiosulfate [periplasm]
   Genes: WP_022726726.1 or WP_081649639.1

64. L-valine transport via diffusion (extracellular to periplasm) (VALtex)
   L-Valine [extracellular space] ⇌ L-Valine [periplasm]
   Genes: WP_022726726.1 or WP_081649639.1

65. Zinc (Zn+2) transport via diffusion (extracellular to periplasm) (Zn2tex)
   Zinc [extracellular space] ⇌ Zinc [periplasm]
   Genes: WP_022726726.1 or WP_081649639.1